Organism: Corynebacterium endometrii. Proteins placed by automatic annotation (unreviewed entries).

Other members. Genes: pgsA2 (CENDO_06890, A0A4P7QFZ3)

Pathway: phospholipid metabolism (lipid metabolism) in Corynebacterium endometrii.
